Pathway: Other types of O-glycan biosynthesis - Schizosaccharomyces osmophilus (fission yeast)
KEGG pathway som00514
Organism: Schizosaccharomyces osmophilus (fission yeast) (Eukaryotes > Fungi > Ascomycetes > Schizosaccharomycetes)
Derived from the reference map by orthology, which does not show that the pathway is active here.
Only part of this genome's gene assignments is listed here.
Class: Metabolism > Glycan biosynthesis and metabolism

[Reactions]
* Dolichyl phosphate D-mannose + [Protein]-L-serine <=> Dolichyl phosphate + G13027 (R07620, EC 2.4.1.109). Catalysed by dolichyl-phosphate-mannose-protein mannosyltransferase: ogm2 (SOMG_00781), ogm1 (SOMG_01831), ogm4 (SOMG_03563).
* GDP-D-mannose + G13027 <=> GDP + G10737 (R09300, EC 2.4.1.-). Catalysed by alpha 1,2-mannosyltransferase: omh6 (SOMG_00744), omh1 (SOMG_01219), omh2 (SOMG_05091).
* GDP-D-mannose + G10737 <=> GDP + G10842 (R09301, EC 2.4.1.-). Catalysed by alpha 1,2-mannosyltransferase: omh6, omh1, omh2.
